Cell Envelope Biosynthesis in Intrasporangium chromatireducens Q5 1
Subsystem of EMBL GEMs Intrasporangium chromatireducens Q5 1, a genome-scale metabolic model of Intrasporangium chromatireducens Q5 1. It holds 112 reactions and 52 genes.
The model file names no subsystems; reactions are grouped by the subsystem or pathway that their identifiers have in BiGG, VMH, KEGG or MetaCyc, so a group may be only a fragment of its pathway.

1. 3-oxoacyl-[acyl-carrier-protein] reductase (n-C4:0), EC 1.1.1.100
   Acetoacetyl-ACP + H+ + NADPH ⇌ (3R)-3-Hydroxyacyl-[acyl-carrier protein] + NADP+  (cytosol)
   Genes: WP_034713012.1 or WP_034713797.1 or WP_034714513.1 or WP_034715955.1

2. 3-hydroxyacyl-[acyl-carrier-protein] dehydratase (n-C4:0), EC 4.2.1.58
   (3R)-3-Hydroxyacyl-[acyl-carrier protein] → But-2-enoyl-[acyl-carrier protein] + H2O  (cytosol)

3. Enoyl-[acyl-carrier-protein] reductase (NADH) (n-C4:0), EC 2.3.1.-
   But-2-enoyl-[acyl-carrier protein] + H+ + NADH → Butyryl-ACP (n-C4:0ACP) + NAD+  (cytosol)
   Genes: WP_034715812.1

4. 3-oxoacyl-[acyl-carrier-protein] synthase (n-C6:0), EC 2.3.1.86
   Butyryl-ACP (n-C4:0ACP) + H+ + Malonyl-[acyl-carrier protein] → 3-Oxohexanoyl-[acyl-carrier protein] + Acyl carrier protein + CO2  (cytosol)
   Genes: WP_034720493.1

5. 3-oxoacyl-[acyl-carrier-protein] reductase (n-C6:0), EC 2.3.1.86
   3-Oxohexanoyl-[acyl-carrier protein] + H+ + NADPH ⇌ (R)-3-Hydroxyhexanoyl-[acyl-carrier protein] + NADP+  (cytosol)
   Genes: WP_034713012.1 or WP_034713797.1 or WP_034714513.1 or WP_034715955.1

6. 3-hydroxyacyl-[acyl-carrier-protein] dehydratase (n-C6:0), EC 4.2.1.59
   (R)-3-Hydroxyhexanoyl-[acyl-carrier protein] → H2O + Trans-Hex-2-enoyl-[acyl-carrier protein]  (cytosol)

7. Enoyl-[acyl-carrier-protein] reductase (NADH) (n-C6:0), EC 2.3.1.-
   H+ + NADH + Trans-Hex-2-enoyl-[acyl-carrier protein] → Hexanoyl-ACP (n-C6:0ACP) + NAD+  (cytosol)
   Genes: WP_034715812.1

8. 3-oxoacyl-[acyl-carrier-protein] synthase (n-C8:0), EC 2.3.1.86
   H+ + Hexanoyl-ACP (n-C6:0ACP) + Malonyl-[acyl-carrier protein] → 3-Oxooctanoyl-[acyl-carrier protein] + Acyl carrier protein + CO2  (cytosol)
   Genes: WP_034720493.1

9. 3-oxoacyl-[acyl-carrier-protein] reductase (n-C8:0), EC 2.3.1.86
   3-Oxooctanoyl-[acyl-carrier protein] + H+ + NADPH ⇌ (R)-3-Hydroxyoctanoyl-[acyl-carrier protein] + NADP+  (cytosol)
   Genes: WP_034713012.1 or WP_034713797.1 or WP_034714513.1 or WP_034715955.1

10. 3-hydroxyacyl-[acyl-carrier-protein] dehydratase (n-C8:0), EC 4.2.1.59
   (R)-3-Hydroxyoctanoyl-[acyl-carrier protein] → H2O + Trans-Oct-2-enoyl-[acyl-carrier protein]  (cytosol)

11. Enoyl-[acyl-carrier-protein] reductase (NADH) (n-C8:0), EC 2.3.1.-
   H+ + NADH + Trans-Oct-2-enoyl-[acyl-carrier protein] → NAD+ + Octanoyl-ACP (n-C8:0ACP)  (cytosol)
   Genes: WP_034715812.1

12. 3-oxoacyl-[acyl-carrier-protein] synthase (n-C10:0), EC 2.3.1.86
   H+ + Malonyl-[acyl-carrier protein] + Octanoyl-ACP (n-C8:0ACP) → 3-Oxodecanoyl-[acyl-carrier protein] + Acyl carrier protein + CO2  (cytosol)
   Genes: WP_034720493.1

13. 3-oxoacyl-[acyl-carrier-protein] reductase (n-C10:0), EC 2.3.1.86
   3-Oxodecanoyl-[acyl-carrier protein] + H+ + NADPH ⇌ (R)-3-Hydroxydecanoyl-[acyl-carrier protein] + NADP+  (cytosol)
   Genes: WP_034713012.1 or WP_034713797.1 or WP_034714513.1 or WP_034715955.1

14. 3-hydroxyacyl-[acyl-carrier-protein] dehydratase (n-C10:0), EC 4.2.1.59
   (R)-3-Hydroxydecanoyl-[acyl-carrier protein] → H2O + Trans-Dec-2-enoyl-[acyl-carrier protein]  (cytosol)

15. Enoyl-[acyl-carrier-protein] reductase (NADH) (n-C10:0), EC 2.3.1.-
   H+ + NADH + Trans-Dec-2-enoyl-[acyl-carrier protein] → Decanoyl-ACP (n-C10:0ACP) + NAD+  (cytosol)
   Genes: WP_034715812.1

16. 3-oxoacyl-[acyl-carrier-protein] synthase (n-C12:0), EC 2.3.1.86
   Decanoyl-ACP (n-C10:0ACP) + H+ + Malonyl-[acyl-carrier protein] → 3-Oxododecanoyl-[acyl-carrier protein] + Acyl carrier protein + CO2  (cytosol)
   Genes: WP_034720493.1

17. 3-oxoacyl-[acyl-carrier-protein] reductase (n-C12:0), EC 2.3.1.86
   3-Oxododecanoyl-[acyl-carrier protein] + H+ + NADPH ⇌ (R)-3-Hydroxydodecanoyl-[acyl-carrier protein] + NADP+  (cytosol)
   Genes: WP_034713012.1 or WP_034713797.1 or WP_034714513.1 or WP_034715955.1

18. 3-hydroxyacyl-[acyl-carrier-protein] dehydratase (n-C12:0), EC 4.2.1.59
   (R)-3-Hydroxydodecanoyl-[acyl-carrier protein] → H2O + Trans-Dodec-2-enoyl-[acyl-carrier protein]  (cytosol)

19. Enoyl-[acyl-carrier-protein] reductase (NADH) (n-C12:0), EC 2.3.1.-
   H+ + NADH + Trans-Dodec-2-enoyl-[acyl-carrier protein] → Dodecanoyl-ACP (n-C12:0ACP) + NAD+  (cytosol)
   Genes: WP_034715812.1

20. 3-oxoacyl-[acyl-carrier-protein] synthase (n-C14:0), EC 2.3.1.86
   Dodecanoyl-ACP (n-C12:0ACP) + H+ + Malonyl-[acyl-carrier protein] → 3-Oxotetradecanoyl-[acyl-carrier protein] + Acyl carrier protein + CO2  (cytosol)
   Genes: WP_034720493.1

21. 3-oxoacyl-[acyl-carrier-protein] reductase (n-C14:0), EC 2.3.1.86
   3-Oxotetradecanoyl-[acyl-carrier protein] + H+ + NADPH ⇌ (R)-3-Hydroxytetradecanoyl-[acyl-carrier protein] + NADP+  (cytosol)
   Genes: WP_034713012.1 or WP_034713797.1 or WP_034714513.1 or WP_034715955.1

22. 3-hydroxyacyl-[acyl-carrier-protein] dehydratase (n-C14:0), EC 4.2.1.59
   (R)-3-Hydroxytetradecanoyl-[acyl-carrier protein] → H2O + Trans-Tetradec-2-enoyl-[acyl-carrier protein]  (cytosol)

23. Enoyl-[acyl-carrier-protein] reductase (NADH) (n-C14:0), EC 2.3.1.-
   H+ + NADH + Trans-Tetradec-2-enoyl-[acyl-carrier protein] → Myristoyl-ACP (n-C14:0ACP) + NAD+  (cytosol)
   Genes: WP_034715812.1

24. 3-oxoacyl-[acyl-carrier-protein] synthase (n-C16:0), EC 2.3.1.86
   H+ + Malonyl-[acyl-carrier protein] + Myristoyl-ACP (n-C14:0ACP) → 3-Oxohexadecanoyl-[acyl-carrier protein] + Acyl carrier protein + CO2  (cytosol)
   Genes: WP_034720493.1

25. 3-oxoacyl-[acyl-carrier-protein] reductase (n-C16:0), EC 2.3.1.86
   3-Oxohexadecanoyl-[acyl-carrier protein] + H+ + NADPH ⇌ R-3-hydroxypalmitoyl-[acyl-carrier protein] + NADP+  (cytosol)
   Genes: WP_034713012.1 or WP_034713797.1 or WP_034714513.1 or WP_034715955.1

26. 3-hydroxyacyl-[acyl-carrier-protein] dehydratase (n-C16:0), EC 4.2.1.59
   R-3-hydroxypalmitoyl-[acyl-carrier protein] → H2O + Trans-Hexadec-2-enoyl-[acyl-carrier protein]  (cytosol)

27. Enoyl-[acyl-carrier-protein] reductase (NADH) (n-C16:0), EC 1.3.1.9
   H+ + NADH + Trans-Hexadec-2-enoyl-[acyl-carrier protein] → NAD+ + Palmitoyl-ACP (n-C16:0ACP)  (cytosol)
   Genes: WP_034715812.1

28. 3-oxoacyl-[acyl-carrier-protein] synthase (n-C18:0), EC 2.3.1.41
   H+ + Malonyl-[acyl-carrier protein] + Palmitoyl-ACP (n-C16:0ACP) → 3-Oxooctadecanoyl-[acyl-carrier protein] + Acyl carrier protein + CO2  (cytosol)
   Genes: WP_034720493.1

29. 3-oxoacyl-[acyl-carrier-protein] reductase (n-C18:0), EC 1.1.1.100
   3-Oxooctadecanoyl-[acyl-carrier protein] + H+ + NADPH ⇌ (R)-3-Hydroxyoctadecanoyl-[acyl-carrier protein] + NADP+  (cytosol)
   Genes: WP_034713012.1 or WP_034713797.1 or WP_034714513.1 or WP_034715955.1

30. 3-hydroxyacyl-[acyl-carrier-protein] dehydratase (n-C18:0), EC 4.2.1.61
   (R)-3-Hydroxyoctadecanoyl-[acyl-carrier protein] → H2O + Trans-octadec-2-enoyl-[acyl-carrier protein]  (cytosol)

31. Enoyl-[acyl-carrier-protein] reductase (NADH) (n-C18:0), EC 1.3.1.9
   H+ + NADH + Trans-octadec-2-enoyl-[acyl-carrier protein] → NAD+ + Octadecanoyl-ACP (n-C18:0ACP)  (cytosol)
   Genes: WP_034715812.1

32. Acyl-[acyl-carrier-protein] synthetase (n-C14:0), EC 6.2.1.20
   Acyl carrier protein + ATP + Tetradecanoate (n-C14:0) → AMP + Myristoyl-ACP (n-C14:0ACP) + Diphosphate  (cytosol)
   Genes: WP_034716299.1 or WP_034722689.1

33. Acyl-[acyl-carrier-protein] synthetase  (n-C14:1), EC 6.2.1.20
   Acyl carrier protein + ATP + Tetradecenoate (n-C14:1) → AMP + Diphosphate + Cis-tetradec-7-enoyl-[acyl-carrier protein] (n-C14:1)  (cytosol)
   Genes: WP_034716299.1 or WP_034722689.1

34. 3-oxoacyl-[acyl-carrier-protein] synthase (n-C16:1), EC 2.3.1.41
   H+ + Malonyl-[acyl-carrier protein] + Cis-tetradec-7-enoyl-[acyl-carrier protein] (n-C14:1) → 3-oxo-cis-palm-9-eoyl-[acyl-carrier protein] + Acyl carrier protein + CO2  (cytosol)
   Genes: WP_034720493.1

35. 3-oxoacyl-[acyl-carrier-protein] reductase (n-C16:1), EC 1.1.1.100
   3-oxo-cis-palm-9-eoyl-[acyl-carrier protein] + H+ + NADPH → (R)-3-hydroxy-cis-palm-9-eoyl-[acyl-carrier protein] + NADP+  (cytosol)
   Genes: WP_034713012.1 or WP_034713797.1 or WP_034714513.1 or WP_034715955.1

36. 3-hydroxyacyl-[acyl-carrier-protein] dehydratase (n-C16:1), EC 4.2.1.61
   (R)-3-hydroxy-cis-palm-9-eoyl-[acyl-carrier protein] → H2O + Trans-3-cis-9-palmitoleoyl-[acyl-carrier protein]  (cytosol)

37. Enoyl-[acyl-carrier-protein] reductase (NADH) (n-C16:1), EC 1.3.1.9
   H+ + NADH + Trans-3-cis-9-palmitoleoyl-[acyl-carrier protein] → Cis-hexadec-9-enoyl-[acyl-carrier protein] (n-C16:1) + NAD+  (cytosol)
   Genes: WP_034715812.1

38. 3-oxoacyl-[acyl-carrier-protein] synthase (n-C18:1), EC 2.3.1.179
   H+ + Cis-hexadec-9-enoyl-[acyl-carrier protein] (n-C16:1) + Malonyl-[acyl-carrier protein] → 3-oxo-cis-vacc-11-enoyl-[acyl-carrier protein] + Acyl carrier protein + CO2  (cytosol)
   Genes: WP_034720493.1

39. 3-oxoacyl-[acyl-carrier-protein] reductase (n-C18:1), EC 1.1.1.100
   3-oxo-cis-vacc-11-enoyl-[acyl-carrier protein] + H+ + NADPH → (R)-3-hydroxy-cis-vacc-11-enoyl-[acyl-carrier protein] + NADP+  (cytosol)
   Genes: WP_034713012.1 or WP_034713797.1 or WP_034714513.1 or WP_034715955.1

40. 3-hydroxyacyl-[acyl-carrier-protein] dehydratase (n-C18:1), EC 4.2.1.61
   (R)-3-hydroxy-cis-vacc-11-enoyl-[acyl-carrier protein] → H2O + Trans-3-cis-11-vacceoyl-[acyl-carrier protein]  (cytosol)

41. Enoyl-[acyl-carrier-protein] reductase (NADH) (n-C18:1), EC 1.3.1.9
   H+ + NADH + Trans-3-cis-11-vacceoyl-[acyl-carrier protein] → NAD+ + Cis-octadec-11-enoyl-[acyl-carrier protein] (n-C18:1)  (cytosol)
   Genes: WP_034715812.1

42. Acyl-[acyl-carrier-protein] synthetase  (n-C16:0), EC 6.2.1.20
   Acyl carrier protein + ATP + Hexadecanoate (n-C16:0) → AMP + Palmitoyl-ACP (n-C16:0ACP) + Diphosphate  (cytosol)
   Genes: WP_034716299.1 or WP_034722689.1

43. Acyl-[acyl-carrier-protein] synthetase  (n-C16:1)
   Acyl carrier protein + ATP + Hexadecenoate (n-C16:1) → AMP + Cis-hexadec-9-enoyl-[acyl-carrier protein] (n-C16:1) + Diphosphate  (cytosol)
   Genes: WP_034716299.1 or WP_034722689.1

44. Acyl-[acyl-carrier-protein] synthetase  (n-C18:1)
   Acyl carrier protein + ATP + Octadecenoate (n-C18:1) → AMP + Cis-octadec-11-enoyl-[acyl-carrier protein] (n-C18:1) + Diphosphate  (cytosol)
   Genes: WP_034716299.1 or WP_034722689.1

45. Acyl-[acyl-carrier-protein] synthetase  (n-C18:0), EC 6.2.1.20
   Acyl carrier protein + ATP + Octadecanoate (n-C18:0) → AMP + Octadecanoyl-ACP (n-C18:0ACP) + Diphosphate  (cytosol)
   Genes: WP_034716299.1 or WP_034722689.1

46. Acyl-[acyl-carrier-protein] synthetase  (n-C12:0), EC 6.2.1.
   Acyl carrier protein + ATP + Dodecanoate (n-C12:0) → AMP + Dodecanoyl-ACP (n-C12:0ACP) + Diphosphate  (cytosol)
   Genes: WP_034716299.1 or WP_034722689.1

47. Acyl-[acyl-carrier-protein] synthetase  (n-C10:0), EC 6.2.1.20
   Acyl carrier protein + ATP + Decanoate (n-C10:0) → AMP + Decanoyl-ACP (n-C10:0ACP) + Diphosphate  (cytosol)
   Genes: WP_034716299.1 or WP_034722689.1

48. Acyl-[acyl-carrier-protein] synthetase  (n-C8:0), EC 6.2.1.
   Acyl carrier protein + ATP + Octanoate (n-C8:0) → AMP + Octanoyl-ACP (n-C8:0ACP) + Diphosphate  (cytosol)
   Genes: WP_034716299.1 or WP_034722689.1

49. Trans-2-decenoyl-ACP isomerase
   Trans-Dec-2-enoyl-[acyl-carrier protein] ⇌ Cis-dec-3-enoyl-[acyl-carrier protein] (n-C10:1)  (cytosol)

50. 3-oxoacyl-[acyl-carrier-protein] synthase (n-C12:1), EC 2.3.1.41
   Cis-dec-3-enoyl-[acyl-carrier protein] (n-C10:1) + H+ + Malonyl-[acyl-carrier protein] → 3-oxo-cis-dodec-5-enoyl-[acyl-carrier protein] + Acyl carrier protein + CO2  (cytosol)
   Genes: WP_034720493.1

51. 3-oxoacyl-[acyl-carrier-protein] reductase (n-C12:1), EC 1.1.1.100
   3-oxo-cis-dodec-5-enoyl-[acyl-carrier protein] + H+ + NADPH → (R)-3-hydroxy-cis-dodec-5-enoyl-[acyl-carrier protein] + NADP+  (cytosol)
   Genes: WP_034713012.1 or WP_034713797.1 or WP_034714513.1 or WP_034715955.1

52. 3-hydroxyacyl-[acyl-carrier-protein] dehydratase (n-C12:1), EC 4.2.1.61
   (R)-3-hydroxy-cis-dodec-5-enoyl-[acyl-carrier protein] → H2O + Trans-3-cis-5-dodecenoyl-[acyl-carrier protein]  (cytosol)

53. Enoyl-[acyl-carrier-protein] reductase (NADH) (n-C12:1), EC 1.3.1.9
   H+ + NADH + Trans-3-cis-5-dodecenoyl-[acyl-carrier protein] → Cis-dodec-5-enoyl-[acyl-carrier protein] (n-C12:1) + NAD+  (cytosol)
   Genes: WP_034715812.1

54. 3-oxoacyl-[acyl-carrier-protein] synthase (n-C14:1), EC 2.3.1.41
   Cis-dodec-5-enoyl-[acyl-carrier protein] (n-C12:1) + H+ + Malonyl-[acyl-carrier protein] → 3-oxo-cis-myristol-7-eoyl-[acyl-carrier protein] + Acyl carrier protein + CO2  (cytosol)
   Genes: WP_034720493.1

55. 3-oxoacyl-[acyl-carrier-protein] reductase (n-C14:1), EC 1.1.1.100
   3-oxo-cis-myristol-7-eoyl-[acyl-carrier protein] + H+ + NADPH → (R)-3-hydroxy-cis-myristol-7-eoyl-[acyl-carrier protein] + NADP+  (cytosol)
   Genes: WP_034713012.1 or WP_034713797.1 or WP_034714513.1 or WP_034715955.1

56. 3-hydroxyacyl-[acyl-carrier-protein] dehydratase (n-C14:1), EC 4.2.1.61
   (R)-3-hydroxy-cis-myristol-7-eoyl-[acyl-carrier protein] → H2O + Trans-3-cis-7-myristoleoyl-[acyl-carrier protein]  (cytosol)

57. Enoyl-[acyl-carrier-protein] reductase (NADH) (n-C14:1), EC 1.3.1.9
   H+ + NADH + Trans-3-cis-7-myristoleoyl-[acyl-carrier protein] → NAD+ + Cis-tetradec-7-enoyl-[acyl-carrier protein] (n-C14:1)  (cytosol)
   Genes: WP_034715812.1

58. D-alanine-D-alanine ligase (reversible), EC 6.3.2.4
   2 D-Alanine + ATP ⇌ ADP + D-Alanyl-D-alanine + H+ + Phosphate  (cytosol)
   Genes: WP_034719856.1

59. UDP-N-acetylmuramoyl-L-alanyl-D-glutamyl-meso-2,6-diaminopimeloyl-D-alanyl-D-alanine synthetase, EC 6.3.2.10
   D-Alanyl-D-alanine + ATP + UDP-N-acetylmuramoyl-L-alanyl-D-gamma-glutamyl-meso-2,6-diaminopimelate → ADP + H+ + Phosphate + UDP-N-acetylmuramoyl-L-alanyl-D-glutamyl-meso-2,6-diaminopimeloyl-D-alanyl-D-alanine  (cytosol)
   Genes: WP_081793729.1

60. Phospho-N-acetylmuramoyl-pentapeptide-transferase (meso-2,6-diaminopimelate), EC 2.7.8.13
   Undecaprenyl phosphate + UDP-N-acetylmuramoyl-L-alanyl-D-glutamyl-meso-2,6-diaminopimeloyl-D-alanyl-D-alanine → Undecaprenyl-diphospho-N-acetylmuramoyl-L-alanyl-D-glutamyl-meso-2,6-diaminopimeloyl-D-alanyl-D-alanine + UMP  (cytosol)
   Genes: WP_034716673.1

61. UDP-N-acetylglucosamine-N-acetylmuramyl-(pentapeptide)pyrophosphoryl-undecaprenol N-acetylglucosamine transferase, EC 2.4.1.227
   UDP-N-acetyl-D-glucosamine + Undecaprenyl-diphospho-N-acetylmuramoyl-L-alanyl-D-glutamyl-meso-2,6-diaminopimeloyl-D-alanyl-D-alanine → H+ + Undecaprenyl-diphospho-N-acetylmuramoyl-(N-acetylglucosamine)-L-ala-D-glu-meso-2,6-diaminopimeloyl-D-ala-D-ala + UDP  (cytosol)
   Genes: WP_034716679.1 or WP_051518307.1

62. PBP substrate translocator
   Undecaprenyl-diphospho-N-acetylmuramoyl-(N-acetylglucosamine)-L-ala-D-glu-meso-2,6-diaminopimeloyl-D-ala-D-ala [cytosol] ⇌ Undecaprenyl-diphospho-N-acetylmuramoyl-(N-acetylglucosamine)-L-ala-D-glu-meso-2,6-diaminopimeloyl-D-ala-D-ala [extracellular space]
   Genes: WP_051518005.1

63. Ethanolamine ammonia-lyase, EC 4.3.1.7
   Ethanolamine → Acetaldehyde + Ammonium  (cytosol)

64. Fatty-acid-CoA ligase (decanoate transport via vectoral Co-A coupling)
   ATP [cytosol] + CoA [cytosol] + Decanoate (n-C10:0) [periplasm] + H+ [periplasm] → AMP [cytosol] + Decanoyl-CoA (n-C10:0CoA) [cytosol] + H+ [cytosol] + Diphosphate [cytosol]
   Genes: WP_034713435.1 or WP_034713794.1 or WP_034714074.1 or WP_034715929.1 or WP_034717874.1 or WP_034722462.1 or WP_051518020.1 or WP_051518335.1 or WP_051518868.1 or WP_081793353.1

65. Fatty-acid-CoA thioesterase (decanoate), EC 3.1.2.2
   Decanoyl-CoA (n-C10:0CoA) + H2O → CoA + Decanoate (n-C10:0) + H+  (cytosol)
   Genes: WP_034719929.1

66. Fatty-acid-CoA ligase (dodecanoate transport via vectoral Co-A coupling)
   ATP [cytosol] + CoA [cytosol] + Dodecanoate (n-C12:0) [periplasm] + H+ [periplasm] → AMP [cytosol] + Dodecanoyl-CoA (n-C12:0CoA) [cytosol] + H+ [cytosol] + Diphosphate [cytosol]
   Genes: WP_034713435.1 or WP_034713794.1 or WP_034714074.1 or WP_034715929.1 or WP_034717874.1 or WP_034722462.1 or WP_051518020.1 or WP_051518335.1 or WP_051518868.1 or WP_081793353.1

67. Fatty-acid-CoA thioesterase (dodecanoate), EC 3.1.2.2
   Dodecanoyl-CoA (n-C12:0CoA) + H2O → CoA + Dodecanoate (n-C12:0) + H+  (cytosol)
   Genes: WP_034719929.1

68. Fatty-acid-CoA ligase (tetradecanoate transport via vectoral Co-A coupling)
   ATP [cytosol] + CoA [cytosol] + H+ [periplasm] + Tetradecanoate (n-C14:0) [periplasm] → AMP [cytosol] + H+ [cytosol] + Diphosphate [cytosol] + Tetradecanoyl-CoA (n-C14:0CoA) [cytosol]
   Genes: WP_034713435.1 or WP_034713794.1 or WP_034714074.1 or WP_034715929.1 or WP_034717874.1 or WP_034722462.1 or WP_051518020.1 or WP_051518335.1 or WP_051518868.1 or WP_081793353.1

69. Fatty-acid-CoA thioesterase (tetradecanoate), EC 3.1.2.2
   H2O + Tetradecanoyl-CoA (n-C14:0CoA) → CoA + H+ + Tetradecanoate (n-C14:0)  (cytosol)
   Genes: WP_034719929.1

70. Fatty-acid-CoA ligase (tetradecenoate transport via vectoral Co-A coupling)
   ATP [cytosol] + CoA [cytosol] + H+ [periplasm] + Tetradecenoate (n-C14:1) [periplasm] → AMP [cytosol] + H+ [cytosol] + Diphosphate [cytosol] + Tetradecenoyl-CoA (n-C14:1CoA) [cytosol]
   Genes: WP_034713435.1 or WP_034713794.1 or WP_034714074.1 or WP_034715929.1 or WP_034717874.1 or WP_051518020.1 or WP_051518335.1 or WP_051518868.1 or WP_081793353.1

71. Fatty-acid-CoA thioesterase (tetradecenoate)
   H2O + Tetradecenoyl-CoA (n-C14:1CoA) → CoA + H+ + Tetradecenoate (n-C14:1)  (cytosol)
   Genes: WP_034719929.1

72. Fatty-acid-CoA ligase (hexadecanoate transport via vectoral Co-A coupling)
   ATP [cytosol] + CoA [cytosol] + H+ [periplasm] + Hexadecanoate (n-C16:0) [periplasm] → AMP [cytosol] + H+ [cytosol] + Palmitoyl-CoA (n-C16:0CoA) [cytosol] + Diphosphate [cytosol]
   Genes: WP_034713435.1 or WP_034713794.1 or WP_034714074.1 or WP_034715929.1 or WP_034717874.1 or WP_034722462.1 or WP_051518020.1 or WP_051518335.1 or WP_051518868.1 or WP_081793353.1

73. Fatty-acid-CoA thioesterase (hexadecanoate), EC 3.1.2.22
   H2O + Palmitoyl-CoA (n-C16:0CoA) → CoA + H+ + Hexadecanoate (n-C16:0)  (cytosol)
   Genes: WP_034719929.1

74. Fatty-acid-CoA ligase (hexadecenoate transport via vectoral Co-A coupling)
   ATP [cytosol] + CoA [cytosol] + H+ [periplasm] + Hexadecenoate (n-C16:1) [periplasm] → AMP [cytosol] + H+ [cytosol] + Hexadecenoyl-CoA (n-C16:1CoA) [cytosol] + Diphosphate [cytosol]
   Genes: WP_034713435.1 or WP_034713794.1 or WP_034714074.1 or WP_034715929.1 or WP_034717874.1 or WP_051518020.1 or WP_051518335.1 or WP_051518868.1 or WP_081793353.1

75. Fatty-acid-CoA thioesterase (hexadecenoate)
   H2O + Hexadecenoyl-CoA (n-C16:1CoA) → CoA + H+ + Hexadecenoate (n-C16:1)  (cytosol)
   Genes: WP_034719929.1

76. Fatty-acid-CoA ligase (octadecanoate transport via vectoral Co-A coupling)
   ATP [cytosol] + CoA [cytosol] + H+ [periplasm] + Octadecanoate (n-C18:0) [periplasm] → AMP [cytosol] + H+ [cytosol] + Diphosphate [cytosol] + Stearoyl-CoA (n-C18:0CoA) [cytosol]
   Genes: WP_034713435.1 or WP_034713794.1 or WP_034714074.1 or WP_034715929.1 or WP_034717874.1 or WP_051518020.1 or WP_051518335.1 or WP_051518868.1 or WP_081793353.1

77. Fatty-acid-CoA thioesterase (octadecanoate), EC 3.1.2.2
   H2O + Stearoyl-CoA (n-C18:0CoA) → CoA + H+ + Octadecanoate (n-C18:0)  (cytosol)
   Genes: WP_034719929.1

78. Fatty-acid-CoA ligase (octadecenoate transport via vectoral Co-A coupling)
   ATP [cytosol] + CoA [cytosol] + H+ [periplasm] + Octadecenoate (n-C18:1) [periplasm] → AMP [cytosol] + H+ [cytosol] + Octadecenoyl-CoA (n-C18:1CoA) [cytosol] + Diphosphate [cytosol]
   Genes: WP_034713435.1 or WP_034713794.1 or WP_034714074.1 or WP_034715929.1 or WP_034717874.1 or WP_051518020.1 or WP_051518335.1 or WP_051518868.1 or WP_081793353.1

79. Fatty-acid-CoA thioesterase (octadecenoate)
   H2O + Octadecenoyl-CoA (n-C18:1CoA) → CoA + H+ + Octadecenoate (n-C18:1)  (cytosol)
   Genes: WP_034719929.1

80. Fatty-acid-CoA ligase (hexanoate transport via vectoral Co-A coupling)
   ATP [cytosol] + CoA [cytosol] + H+ [periplasm] + Hexanoate (n-C6:0) [periplasm] → AMP [cytosol] + H+ [cytosol] + Hexanoyl-CoA (n-C6:0CoA) [cytosol] + Diphosphate [cytosol]
   Genes: WP_034713435.1 or WP_034713794.1 or WP_034714074.1 or WP_034715929.1 or WP_034717874.1 or WP_034722462.1 or WP_051518020.1 or WP_051518335.1 or WP_051518868.1 or WP_081793353.1

81. Fatty-acid-CoA thioesterase (hexanoate)
   H2O + Hexanoyl-CoA (n-C6:0CoA) → CoA + H+ + Hexanoate (n-C6:0)  (cytosol)
   Genes: WP_034719929.1

82. Fatty-acid-CoA ligase (octanoate transport via vectoral Co-A coupling)
   ATP [cytosol] + CoA [cytosol] + H+ [periplasm] + Octanoate (n-C8:0) [periplasm] → AMP [cytosol] + H+ [cytosol] + Octanoyl-CoA (n-C8:0CoA) [cytosol] + Diphosphate [cytosol]
   Genes: WP_034713435.1 or WP_034713794.1 or WP_034714074.1 or WP_034715929.1 or WP_034717874.1 or WP_034722462.1 or WP_051518020.1 or WP_051518335.1 or WP_051518868.1 or WP_081793353.1

83. Fatty-acid-CoA thioesterase (octanoate)
   H2O + Octanoyl-CoA (n-C8:0CoA) → CoA + H+ + Octanoate (n-C8:0)  (cytosol)
   Genes: WP_034719929.1

84. Glucosamine-1-phosphate N-acetyltransferase, EC 2.3.1.157
   Acetyl-CoA + D-Glucosamine 1-phosphate → N-Acetyl-D-glucosamine 1-phosphate + CoA + H+  (cytosol)
   Genes: WP_034713000.1 or WP_051518512.1

85. UDP-N-acetylglucosamine diphosphorylase, EC 2.7.7.23
   N-Acetyl-D-glucosamine 1-phosphate + H+ + UTP → Diphosphate + UDP-N-acetyl-D-glucosamine  (cytosol)
   Genes: WP_034713000.1 or WP_051518512.1

86. UDP-N-acetylglucosamine 1-carboxyvinyltransferase, EC 2.5.1.7
   Phosphoenolpyruvate + UDP-N-acetyl-D-glucosamine → Phosphate + UDP-N-acetyl-3-O-(1-carboxyvinyl)-D-glucosamine  (cytosol)
   Genes: WP_034716287.1 or WP_051518535.1

87. UDP-N-acetylenolpyruvoylglucosamine reductase, EC 1.3.1.98
   H+ + NADPH + UDP-N-acetyl-3-O-(1-carboxyvinyl)-D-glucosamine → NADP+ + UDP-N-acetylmuramate  (cytosol)
   Genes: WP_034722433.1

88. UDP-N-acetylmuramoyl-L-alanine synthetase, EC 6.3.2.8
   L-Alanine + ATP + UDP-N-acetylmuramate → ADP + H+ + Phosphate + UDP-N-acetylmuramoyl-L-alanine  (cytosol)
   Genes: WP_034716696.1

89. UDP-N-acetylmuramoyl-L-alanyl-D-glutamate synthetase, EC 6.3.2.9
   ATP + D-Glutamate + UDP-N-acetylmuramoyl-L-alanine → ADP + H+ + Phosphate + UDP-N-acetylmuramoyl-L-alanyl-D-glutamate  (cytosol)
   Genes: WP_034716675.1

90. UDP-N-acetylmuramoyl-L-alanyl-D-glutamyl-meso-2,6-diaminopimelate synthetase, EC 6.3.2.13
   Meso-2,6-Diaminoheptanedioate + ATP + UDP-N-acetylmuramoyl-L-alanyl-D-glutamate → ADP + H+ + Phosphate + UDP-N-acetylmuramoyl-L-alanyl-D-gamma-glutamyl-meso-2,6-diaminopimelate  (cytosol)
   Genes: WP_081793731.1

91. Alpha-D-glucose cytidylyltransferase, EC 2.7.7.33
   CTP + D-Glucose 1-phosphate + H+ ⇌ Diphosphate + CDP-glucose  (cytosol)

92. CDP glucose 4 6 dehydratase, EC 4.2.1.45
   CDP-glucose → H2O + CDP-4-dehydro-6-deoxy-D-glucose  (cytosol)

93. CDP 4 dehydro 6 deoxyglucose reductase
   H+ + NADH + CDP-4-dehydro-6-deoxy-D-glucose → H2O + NAD+ + CDP-4-dehydro-3-6-dideoxy-D-glucose  (cytosol)

94. CDP abequose synthase
   H+ + NADH + CDP-4-dehydro-3-6-dideoxy-D-glucose → NAD+ + CDP-abequose  (cytosol)

95. Abequosyl transferase
   CDP-abequose + Undecaprenyl diphosphate galactose-rhamnose-mannose → CDP + H+ + Undecaprenyl diphosphate galactose-rhamnose-mannose-abequose  (cytosol)

96. O-antigen Acetyl-Transferase
   Acetyl-CoA + Undecaprenyl diphosphate galactose-rhamnose-mannose-abequose → CoA + Undecaprenyl diphosphate galactose-rhamnose-mannose-abequose-acetyl  (cytosol)

97. Glucose-1-phosphate thymidylyltransferase, EC 2.7.7.24
   DTTP + D-Glucose 1-phosphate + H+ → DTDPglucose + Diphosphate  (cytosol)
   Genes: WP_034714318.1

98. DTDPglucose 4,6-dehydratase, EC 4.2.1.46
   DTDPglucose → DTDP-4-dehydro-6-deoxy-D-glucose + H2O  (cytosol)
   Genes: WP_034714316.1 or WP_034719466.1 or WP_051518089.1

99. DTDP-4-dehydrorhamnose 3,5-epimerase, EC 5.1.3.13
   DTDP-4-dehydro-6-deoxy-D-glucose → DTDP-4-dehydro-6-deoxy-L-mannose  (cytosol)
   Genes: WP_034714320.1

100. DTDP-4-dehydrorhamnose reductase, EC 1.1.1.133
   DTDP-4-dehydro-6-deoxy-L-mannose + H+ + NADPH → DTDP-L-rhamnose + NADP+  (cytosol)
   Genes: WP_034714326.1

101. Rhamnosyl transferase
   DTDP-L-rhamnose + Undecaprenyl diphosphate galactose → DTDP + H+ + Undecaprenyl diphosphate galactose-rhamnose  (cytosol)

102. Mannosyl transferase
   GDP-D-mannose + Undecaprenyl diphosphate galactose-rhamnose → GDP + H+ + Undecaprenyl diphosphate galactose-rhamnose-mannose  (cytosol)

103. UTP-glucose-1-phosphate uridylyltransferase (irreversible), EC 2.7.7.9
   D-Glucose 1-phosphate + H+ + UTP → Diphosphate + UDPglucose  (cytosol)
   Genes: WP_034713966.1

104. UDPglucose 6-dehydrogenase, EC 1.1.1.22
   H2O + 2 NAD+ + UDPglucose → 3 H+ + 2 NADH + UDP-D-glucuronate  (cytosol)
   Genes: WP_034712972.1 or WP_034719617.1 or WP_081793766.1

105. Glutamine-fructose-6-phosphate transaminase, EC 2.6.1.16
   D-Fructose 6-phosphate + L-Glutamine → D-Glucosamine 6-phosphate + L-Glutamate  (cytosol)
   Genes: WP_034715356.1 or WP_034721760.1

106. Phosphoglucosamine mutase, EC 5.4.2.10
   D-Glucosamine 1-phosphate ⇌ D-Glucosamine 6-phosphate  (cytosol)

107. Glutamate racemase, EC 5.1.1.3
   D-Glutamate ⇌ L-Glutamate  (cytosol)
   Genes: WP_081793541.1

108. Myo-inositol 1-phosphatase, EC 3.1.3.25
   H2O + 1D-myo-Inositol 1-phosphate → Myo-Inositol + Phosphate  (cytosol)
   Genes: WP_034721680.1 or WP_081793342.1

109. Undecaprenyl-diphosphatase
   H2O + Undecaprenyl diphosphate → H+ + Phosphate + Undecaprenyl phosphate  (cytosol)
   Genes: WP_034712032.1 or WP_051518611.1

110. Undecaprenol-phosphate galactosephosphotransferase
   2 H+ + Undecaprenyl phosphate + UDPgalactose → UMP + Undecaprenyl diphosphate galactose  (cytosol)

111. GDP-mannose phyrophosphatase, EC 3.6.1.21
   GDP-D-mannose + H2O → GMP + 2 H+ + D-Mannose 1-phosphate  (cytosol)

112. Mannose-1-phosphate guanylyltransferase (GDP), EC 2.7.7.22
   GDP + H+ + D-Mannose 1-phosphate → GDP-D-mannose + Phosphate  (cytosol)
   Genes: WP_034713000.1 or WP_034719619.1 or WP_034722243.1